Organism: Oryza sativa Japonica Group
Source: MapMan bin assignment (MapMan store resource 541)

Genes assigned to this bin (2):
- LOC4332773 (large ribosomal subunit protein eL19x)
- LOC4333317 (large ribosomal subunit protein eL19x)

MapMan bin: Protein biosynthesis > ribosome biogenesis > large ribosomal subunit (LSU) > LSU proteome > component eL19
Identifier: 17.1.2.1.20
Parent bin: Protein biosynthesis > ribosome biogenesis > large ribosomal subunit (LSU) > LSU proteome
